EMBL GEMs Desulfotomaculum intricatum NBRC 109411: Pyruvate metabolism
Organism: Desulfotomaculum intricatum NBRC 109411
8 reactions and 9 genes.
The model file names no subsystems; reactions are grouped by the subsystem or pathway that their identifiers have in BiGG, VMH, KEGG or MetaCyc, so a group may be only a fragment of its pathway.

1. Acetate kinase, EC 2.7.2.15
   Acetate + ATP <-> Acetyl phosphate + ADP  (cytosol)
   Genes: WP_066639325.1

2. Phosphotransacetylase, EC 2.3.1.8
   Acetyl-CoA + Phosphate <-> Acetyl phosphate + Coenzyme A  (cytosol)
   Genes: WP_066639328.1

3. Alcohol dehydrogenase (ethanol), EC 1.1.1.71
   Ethanol + Nicotinamide adenine dinucleotide <-> Acetaldehyde + H+ + Nicotinamide adenine dinucleotide - reduced  (cytosol)
   Genes: WP_066636639.1 or WP_066636640.1

4. Acetaldehyde dehydrogenase (acetylating), EC 1.2.1.10
   Acetaldehyde + Coenzyme A + Nicotinamide adenine dinucleotide <-> Acetyl-CoA + H+ + Nicotinamide adenine dinucleotide - reduced  (cytosol)
   Genes: WP_066635571.1

5. Lactate racemase, EC 5.1.2.1
   L-Lactate <-> D-Lactate  (cytosol)
   Genes: WP_066634673.1

6. D-lactate dehydrogenase, EC 1.1.1.28
   D-Lactate + Nicotinamide adenine dinucleotide <-> H+ + Nicotinamide adenine dinucleotide - reduced + Pyruvate  (cytosol)
   Genes: WP_066633891.1

7. Pyruvate Oxidase (2)
   H+ + H2O + 1.5 O2 + Phosphate + Pyruvate -> Acetyl phosphate + CO2 + 2 Hydrogen peroxide  (cytosol)
   Genes: WP_082788883.1

8. Oxaloacetate decarboxylase, EC 4.1.1.3
   H+ + Oxaloacetate -> CO2 + Pyruvate  (cytosol)
   Genes: WP_066637582.1

Genes: WP_066635571.1, WP_066639325.1, WP_066636639.1, WP_066636640.1, WP_066634673.1, WP_066633891.1, WP_066637582.1, WP_082788883.1, WP_066639328.1